EMBL GEMs Streptomyces bingchenggensis BCW 1: Reactions with no subsystem
Organism: Streptomyces bingchenggensis BCW 1
27 reactions and 23 genes.

- Arsenate + Reduced thioredoxin => Arsenite + H2O + Oxidized thioredoxin in the cytosol. Arsenate reductase (thioredoxin) (EC 1.20.4.4), encoded by WP_043486831.1.
- 2 S-Adenosyl-L-methionine + Coproporphyrinogen III + 2 Nicotinamide adenine dinucleotide phosphate - reduced + 2 Ferredoxin (oxidized form 4:2) => 2 CO2 + 2 5'-Deoxyadenosine + 2 H+ + 2 L-Methionine + 2 Nicotinamide adenine dinucleotide phosphate + Protoporphyrinogen IX + 2 Ferredoxin (reduced form 4:2) in the cytosol. Oxygen Independent coproporphyrinogen-III oxidase, encoded by WP_014175170.1.
- 0.000215957 10-Formyltetrahydrofolate + 0.497466 L-Alanine + 0.000215957 S-Adenosyl-L-methionine + 0.286451 L-Arginine + 0.233442 L-Asparagine + 0.233442 L-Aspartate + 52.4155 ATP + 0.00504062 Calcium + 0.00504062 Chloride + 0.000557809 Coenzyme A + 9.68419e-05 Co2+ + 0.129292 CTP + 0.000686609 Cu2+ + 0.0886878 L-Cysteine + 0.0253397 DATP + 0.0261638 DCTP + 0.0261638 DGTP + 0.0253397 DTTP + 0.000215957 Flavin adenine dinucleotide oxidized + 0.00650293 Fe2+ + 0.00756142 Fe3+ + 0.254849 L-Glutamine + 0.254849 L-Glutamate + 0.59329 Glycine + 0.208303 GTP + 47.0666 H2O + 0.0917461 L-Histidine + 0.281354 L-Isoleucine + 0.189029 Potassium + 0.436303 L-Leucine + 0.332324 L-Lysine + 0.148832 L-Methionine + 0.00840103 Magnesium + 0.000215957 5,10-Methylenetetrahydrofolate + 0.000669178 Mn2+ + 9.68419e-05 Menaquinol 8 + 0.00177318 Nicotinamide adenine dinucleotide + 0.000432883 Nicotinamide adenine dinucleotide phosphate + 0.179414 L-Phenylalanine + 0.214074 L-Proline + 0.000215957 Pyridoxal 5'-phosphate + 0.000215957 Riboflavin + 0.208977 L-Serine + 0.004201 Sulfate + 0.000215957 5,6,7,8-Tetrahydrofolate + 0.000215957 Thiamine diphosphate + 0.245675 L-Threonine + 0.0550478 L-Tryptophan + 0.133541 L-Tyrosine + 0.0968419 Undecaprenyl-diphospho-N-acetylmuramoyl-(N-acetylglucosamine)-L-ala-D-glu-meso-2,6-diaminopimeloyl-D-ala-D-ala + 0.139553 UTP + 0.409798 L-Valine + 0.000330231 Zinc => 52.2462 ADP + 52.2462 H+ + 52.242 Phosphate + 0.749462 Diphosphate in the cytosol. Biomass reaction, no gene assigned.
- O-Acetyl-L-serine + Thiosulfate => Acetate + S-Sulfo-L-cysteine in the cytosol. CYSS2 (EC 2.5.1.47), encoded by WP_014179371.1.
- L-Homocysteine + L-Serine => H2O + L Cystathionine in the cytosol. Cystathionine b synthase, no gene assigned.
- H2O + L Cystathionine => 2-Oxobutanoate + L-Cysteine + Ammonium in the cytosol. Cystathionine g lyase, encoded by WP_014177920.1.
- L-Cysteine + H+ + Nicotinamide adenine dinucleotide phosphate - reduced => L-Alanine + Hydrogen sulfide + Nicotinamide adenine dinucleotide phosphate in the cytosol. Cysteine lyase (nadph), encoded by WP_014179004.1.
- (S)-3-Hydroxydodecanoyl-CoA <=> H2O + Trans Dodec 2 enoyl CoA in the cytosol. 3 hydroxyacyl CoA dehydratase  3 hydroxydodecanoyl CoA, encoded by WP_043488367.1 or WP_055413954.1.
- Reduced FMN + Nicotinamide adenine dinucleotide phosphate => FMN + H+ + Nicotinamide adenine dinucleotide phosphate - reduced in the cytosol. NAD(P)H-flavin oxidoreductase (EC 1.5.1.39), encoded by WP_014173557.1.
- Acetoacetyl-CoA + H+ + Nicotinamide adenine dinucleotide - reduced <=> Nicotinamide adenine dinucleotide + S 3 Hydroxybutyryl CoA in the cytosol. 3 hydroxyacyl CoA dehydrogenase  acetoacetyl CoA, encoded by WP_014176361.1.
- S 3 Hydroxybutyryl CoA <=> Crotonoyl-CoA + H2O in the cytosol. 3 hydroxyacyl CoA dehydratase  3 hydroxybutanoyl CoA, encoded by WP_043488367.1 or WP_055413954.1.
- (S)-2-Acetolactate + H+ + Nicotinamide adenine dinucleotide phosphate - reduced => (R)-2,3-Dihydroxy-3-methylbutanoate + Nicotinamide adenine dinucleotide phosphate in the cytosol. Acetohydroxy acid isomeroreductase (EC 1.1.1.86), encoded by WP_014176150.1.
- 3-Oxohexanoyl-CoA + Coenzyme A => Acetyl-CoA + Butanoyl-CoA in the cytosol. 3-ketoacyl-CoA thiolase (EC 2.3.1.9), encoded by WP_014175688.1 or WP_014178120.1 or WP_014181217.1.
- Acetoacetyl-CoA + Acetyl-CoA + H2O => Coenzyme A + H+ + Hydroxymethylglutaryl CoA in the cytosol. Hydroxymethylglutaryl CoA synthase (ir) (EC 2.3.3.10), no gene assigned.
- 3-Oxooctanoyl-CoA + Coenzyme A => Acetyl-CoA + Hexanoyl-CoA (n-C6:0CoA) in the cytosol. 3-ketoacyl-CoA thiolase (EC 2.3.1.9), encoded by WP_014175688.1 or WP_014178120.1 or WP_014181217.1.
- 3-Oxodecanoyl-CoA + Coenzyme A => Acetyl-CoA + Octanoyl-CoA (n-C8:0CoA) in the cytosol. 3-ketoacyl-CoA thiolase (EC 2.3.1.9), encoded by WP_014175688.1 or WP_014178120.1 or WP_014181217.1.
- 3-Oxododecanoyl-CoA + Coenzyme A => Acetyl-CoA + Decanoyl-CoA (n-C10:0CoA) in the cytosol. 3-ketoacyl-CoA thiolase (EC 2.3.1.9), encoded by WP_014175688.1 or WP_014178120.1 or WP_014181217.1.
- 3-Oxotetradecanoyl-CoA + Coenzyme A => Acetyl-CoA + Dodecanoyl-CoA (n-C12:0CoA) in the cytosol. 3-ketoacyl-CoA thiolase (EC 2.3.1.9), encoded by WP_014175688.1 or WP_014178120.1 or WP_014181217.1.
- 3-Oxohexadecanoyl-CoA + Coenzyme A => Acetyl-CoA + Tetradecanoyl-CoA (n-C14:0CoA) in the cytosol. 3-ketoacyl-CoA thiolase (EC 2.3.1.9), encoded by WP_014175688.1 or WP_014178120.1 or WP_014181217.1.
- Nicotinate D-ribonucleotide + Diphosphate <=> H+ + Nicotinate + 5-Phospho-alpha-D-ribose 1-diphosphate in the cytosol. Nicotinate phosphoribosyltransferase, encoded by WP_043487500.1.
- H+ + Nicotinamide adenine dinucleotide - reduced + O2 => Hydrogen peroxide + Nicotinamide adenine dinucleotide in the cytosol. NADH oxidase (EC 1.6.3.3), encoded by WP_014175743.1 and WP_014178358.1.
- H2O + 2-Oxopent-4-enoate => 4-Hydroxy-2-oxopentanoate in the cytosol. OP4ENH3 (EC 4.2.1.80), encoded by WP_014174133.1.
- 4-Hydroxy-2-oxopentanoate => Acetaldehyde + Pyruvate in the cytosol. HOPNTAL3 (EC 4.1.3.39), encoded by WP_043488138.1.
- 3-Phospho-D-glyceroyl phosphate + ADP <=> 3-Phospho-D-glycerate + ATP in the cytosol. Phosphoglycerate kinase, encoded by WP_014180600.1.
- 3-Phospho-D-glycerate <=> D-Glycerate 2-phosphate in the cytosol. Phosphoglycerate mutase (EC 5.4.2.12), encoded by WP_014175907.1 or WP_055413937.1.
- D-Glucose 6-phosphate + H2O => D-Glucose + Phosphate in the cytosol. PPGKr (EC 3.1.3.9), encoded by WP_014176749.1.
- H2O + Phosphonate => H2 + Phosphate in the periplasm. Phosphonate hydrogenase (periplasm), encoded by WP_014172730.1.